# D-Amino acid metabolism - Thermomonas aquatica
KEGG pathway thes00470
Organism: Thermomonas aquatica (Prokaryotes > Bacteria > other Gammaproteobacteria > Thermomonas)
The steps and any description are KEGG's general ones. This genome's genes are matched to them by orthology.
Class: Metabolism > Metabolism of other amino acids

Reactions
  L-Alanine <=> D-Alanine (R00401, EC 5.1.1.1). Catalysed by alanine racemase: alr (FHQ07_01195).
  D-Alanine => D-Alanyl-D-alanine. ATP + 2 D-Alanine <=> ADP + Orthophosphate + D-Alanyl-D-alanine (R01150, EC 6.3.2.4). Catalysed by D-alanine-D-alanine ligase: FHQ07_05810.
  N-Acetyl-D-glutamate <=> N-Acetyl-L-glutamate (R13097, EC 5.1.1.25). Catalysed by L-Ala-D/L-Glu epimerase / N-acetyl-D-glutamate racemase: FHQ07_02790.
  D-Phenylalanine => Phenylpyruvate. D-Phenylalanine + H2O + Quinone <=> Phenylpyruvate + Ammonia + Hydroquinone (R01374, EC 1.4.5.1). Catalysed by D-amino-acid dehydrogenase: FHQ07_04215.
  LL-2,6-Diaminoheptanedioate <=> meso-2,6-Diaminoheptanedioate (R02735, EC 5.1.1.7). Catalysed by diaminopimelate epimerase: FHQ07_07550.
  meso-2,6-Diaminoheptanedioate => L-Lysine. meso-2,6-Diaminoheptanedioate <=> L-Lysine + CO2 (R00451, EC 4.1.1.20). Catalysed by diaminopimelate decarboxylase: lysA (FHQ07_02775); bifunctional diaminopimelate decarboxylase / aspartate kinase: FHQ07_12070.
